Organism: Prasinoderma coloniale
Source: MapMan bin assignment (PLAZA 5.0)

Genes assigned to this bin (1):
- PRCOL_00000323

MapMan bin: Protein biosynthesis > organelle machinery > mitochondrial ribosome > large ribosomal subunit proteome > component mtRPL28
Identifier: 17.7.1.1.25
Parent bin: Protein biosynthesis > organelle machinery > mitochondrial ribosome > large ribosomal subunit proteome
